Organism: Caenorhabditis elegans

Inferred computationally, by protein orthology, from the curated human pathway; names of forms and residue numbers follow that pathway's proteins.

Steps (the source gives no order):

Step 1: SLC30A8 transports Zn2+ from cytosol to secretory granule
Zn2+ [cytosol] + 2 H+ [secretory granule lumen] => 2 H+ [cytosol] + Zn2+ [secretory granule lumen]
Catalyst: cdf-2 [secretory granule membrane], zinc ion transmembrane transporter activity
References, PMID: 16158222, 16984975, 32723473
Follows, from another pathway: SLC39A1-4 transports Zn2+ from extracellular region to cytosol; ZIP6 and ZIP14 mediate zinc influx into cells; ZIP7 mediates zinc efflux from the endoplasmic reticulum; ZIP8 mediates zinc influx into cells

Step 2: ZnT1 mediates the efflux of zinc from the cell
Zn2+ [cytosol] + 2 H+ [extracellular region] => Zn2+ [extracellular region] + 2 H+ [cytosol]
Catalyst: cdf-1 [plasma membrane], zinc ion transmembrane transporter activity
References, PMID: 31471319, 15276077
Follows, from another pathway: ZIP7 mediates zinc efflux from the endoplasmic reticulum

Step 3: ZnT5 transports zinc into the golgi apparatus
Zn2+ [cytosol] => Zn2+ [Golgi lumen]
Catalyst: SLC30A5 dimer [Golgi membrane], zinc ion transmembrane transporter activity
Where:
  SLC30A5 dimer = complex of 2 slc-30A5
References, PMID: 21713314, 11904301, 33485965
Follows, from another pathway: SLC39A1-4 transports Zn2+ from extracellular region to cytosol; ZIP6 and ZIP14 mediate zinc influx into cells; ZIP7 mediates zinc efflux from the endoplasmic reticulum; ZIP8 mediates zinc influx into cells

Step 4: ZnT8 transports zinc into the Golgi apparatus
Zn2+ [cytosol] + 2 H+ [Golgi lumen] => 2 H+ [cytosol] + Zn2+ [Golgi lumen]
Catalyst: SLC30A8 dimer [Golgi membrane], zinc ion transmembrane transporter activity
Where:
  SLC30A8 dimer = complex of 2 cdf-2
References, PMID: 21713314, 33485965, 16984975, 15331542, 32723473
Follows, from another pathway: SLC39A1-4 transports Zn2+ from extracellular region to cytosol; ZIP6 and ZIP14 mediate zinc influx into cells; ZIP7 mediates zinc efflux from the endoplasmic reticulum; ZIP8 mediates zinc influx into cells

Step 5: ZnT5 transports zinc into secretory granules in pancreatic beta cells
Zn2+ [cytosol] => Zn2+ [secretory granule lumen]
Catalyst: slc-30A5 [secretory granule membrane], zinc ion transmembrane transporter activity
References, PMID: 11904301
Follows, from another pathway: SLC39A1-4 transports Zn2+ from extracellular region to cytosol; ZIP6 and ZIP14 mediate zinc influx into cells; ZIP7 mediates zinc efflux from the endoplasmic reticulum; ZIP8 mediates zinc influx into cells

Participating genes (3): cdf-1, cdf-2, slc-30A5

Pathway: Zinc efflux and compartmentalization by the SLC30 family
Reactome R-CEL-435368; GO: zinc ion transmembrane transport (GO:0071577)

Parent pathway: Zinc transporters

References, PMID: 12748859